Carbohydrate-active enzymes of one genome, by CAZy family (locus or protein name [GenBank protein]).
Glycoside Hydrolases (GH) in 35 proteins; GlycosylTransferases (GT) in 66 proteins; Carbohydrate Esterases (CE) in 6 proteins; Carbohydrate-Binding Modules (CBM) in 2 proteins

GH1
  BCM27_07670 [ANY25911.1]
GH3
  BCM27_03650 [ANY22018.1]
  BCM27_22970 [ANY25289.1]
GH13
  BCM27_10150 [ANY23108.1]
  BCM27_15315 [ANY26121.1]
  BCM27_15265 [ANY23970.1]
  BCM27_10505 [ANY25988.1]
GH15
  BCM27_21320 [ANY25008.1]
  BCM27_16245 [ANY24137.1]
GH16
  BCM27_02470 [ANY25762.1]
  BCM27_20235 [ANY24822.1]
  BCM27_22130 [ANY25153.1]
GH26
  BCM27_10475 [ANY25987.1]
GH39
  BCM27_06365 [ANY22482.1]
  BCM27_18860 [ANY24585.1]
GH43
  BCM27_17335 [ANY26171.1]
GH57
  BCM27_16805 [ANY24233.1]
GH63
  BCM27_24885 [ANY25612.1]
GH65
  BCM27_07840 [ANY22722.1]
GH76
  BCM27_06030 [ANY22425.1]
GH77
  BCM27_18235 [ANY24475.1]
GH79
  BCM27_06305 [ANY22472.1]
GH178
  BCM27_20000 [ANY24780.1]
GH183
  BCM27_23810 [ANY25432.1]
  BCM27_22880 [ANY25273.1]
  BCM27_10885 [ANY23233.1]
GHnc
  BCM27_17225 [ANY24306.1]
  BCM27_08250 [ANY22790.1]
  BCM27_06790 [ANY22547.1]
  BCM27_04180 [ANY22112.1]
  BCM27_09705 [ANY23038.1]
  BCM27_05450 [ANY22333.1]
  BCM27_25175 [ANY26371.1]
GT1
  BCM27_11355 [ANY23313.1]
  BCM27_03220 [ANY21944.1]
  BCM27_09835 [ANY23059.1]
  BCM27_09840 [ANY25973.1]
  BCM27_09855 [ANY23062.1]
  BCM27_05375 [ANY22319.1]
GT2
  BCM27_12770 [ANY23550.1]
  BCM27_04090 [ANY22097.1]
  BCM27_20230 [ANY24821.1]
  BCM27_03165 [ANY25788.1]
  BCM27_05440 [ANY22331.1]
  BCM27_20250 [ANY24824.1]
  BCM27_25140 [ANY25655.1]
  BCM27_06405 [ANY22489.1]
  BCM27_14775 [ANY26109.1]
  BCM27_23470 [ANY25370.1]
  BCM27_09665 [ANY23031.1]
  BCM27_06325 [ANY22475.1]
  BCM27_10465 [ANY23163.1]
  BCM27_25180 [ANY25661.1]
  BCM27_06265 [ANY22465.1]
  BCM27_09830 [ANY23058.1]
  BCM27_01520 [ANY21675.1]
  BCM27_19545 [ANY24702.1]
  BCM27_03170 [ANY21934.1]
  BCM27_20240 [ANY26238.1]
  BCM27_01820 [ANY21719.1]
GT4
  BCM27_18855 [ANY24584.1]
  BCM27_05475 [ANY25841.1]
  BCM27_06420 [ANY25871.1]
  BCM27_10245 [ANY23126.1]
  BCM27_23030 [ANY25298.1]
  BCM27_12960 [ANY23586.1]
  BCM27_11805 [ANY23386.1]
  BCM27_06335 [ANY25869.1]
  BCM27_16810 [ANY24234.1]
  BCM27_16990 [ANY26162.1]
  BCM27_06340 [ANY22477.1]
  BCM27_18870 [ANY24587.1]
  BCM27_06410 [ANY22490.1]
  BCM27_21765 [ANY25090.1]
  BCM27_05860 [ANY22400.1]
  BCM27_25145 [ANY25656.1]
  BCM27_20010 [ANY24782.1]
  BCM27_15600 [ANY24028.1]
  BCM27_18845 [ANY24582.1]
GT20
  BCM27_03965 [ANY22074.1]
GT28
  BCM27_15450 [ANY24003.1]
GT35
  BCM27_12635 [ANY26046.1]
GT39
  BCM27_07800 [ANY22715.1]
GT51
  BCM27_02850 [ANY25776.1]
  BCM27_24435 [ANY25538.1]
GT53
  BCM27_01580 [ANY21685.1]
  BCM27_01605 [ANY25730.1]
  BCM27_01585 [ANY25729.1]
  BCM27_01600 [ANY21688.1]
  BCM27_01615 [ANY21689.1]
GT81
  BCM27_17010 [ANY24266.1]
GT85
  BCM27_01665 [ANY21695.1]
GT87
  BCM27_15560 (fragment) [ANY24021.1]
  BCM27_11775 [ANY23380.1]
  BCM27_12855 [ANY23566.1]
  BCM27_02295 [ANY21795.1]
GT89
  BCM27_01535 [ANY21677.1]
GT119
  BCM27_00220 [ANY21469.1]
GTnc
  BCM27_01510 [ANY21673.1]
CE1
  BCM27_01545 [ANY21679.1]
  BCM27_08390 [ANY22814.1]
CE5
  BCM27_22320 [ANY25187.1]
CE14
  BCM27_17095 [ANY24280.1]
  BCM27_08590 [ANY22846.1]
CEnc
  BCM27_01540 [ANY21678.1]
CBM48+GH13
  BCM27_10145 [ANY23107.1]
  BCM27_15260 [ANY23969.1]

The entry described above is Gordonia terrae 3612.